AGORA2 Elusimicrobium minutum Pei191: Vitamin B6 metabolism
Organism: Elusimicrobium minutum Pei191
9 reactions and 7 genes.

1. Erythrose 4-phosphate dehydrogenase (E4PD), EC 1.2.1.72
   D-Erythrose 4-phosphate + H2O + NAD+ <-> 4-Phospho-D-erythronate + 2 H+ + NADH  (cytosol)
   Genes: EMIN_RS03185
   MetaNetX MNXR1822

2. pyridoxine 5-phosphate synthase (PDX5PSYN), EC 2.6.99.2
   3-Amino-2-oxopropyl phosphate + 1-deoxy-D-xylulose 5-phosphate -> 2 H2O + H+ + Pyridoxine 5-phosphate + phosphate  (cytosol)
   Genes: EMIN_RS06715
   MetaNetX MNXR8716

3. Pyridoxine 5-Phosphate Oxidase (PDX5PO), EC 1.4.3.5
   O2 + Pyridoxine 5-phosphate -> Hydrogen peroxide + Pyridoxal 5-phosphate  (cytosol)
   Genes: EMIN_RS07275
   MetaNetX MNXR4138

4. pyridoxine 5-phosphate oxidase (anaerboic (PDX5PO2), EC 1.4.3.5
   NAD+ + Pyridoxine 5-phosphate -> H+ + NADH + Pyridoxal 5-phosphate  (cytosol)

5. Pyridoxine biosynthesis glutamine amidotransferase (PLPS), EC 2.4.2.-
   Glyceraldehyde 3-phosphate + L-glutamine + D-ribulose 5-phosphate(2-) -> L-glutamate + 3 H2O + H+ + phosphate + Pyridoxal 5-phosphate  (cytosol)
   MetaNetX MNXR79873

6. O-Phospho-4-hydroxy-L-threonine:2-oxoglutarate aminotransferase (OHPBAT), EC 2.6.1.52
   L-glutamate + 2-Oxo-3-hydroxy-4-phosphobutanoate <-> 2-Oxoglutarate + O-Phospho-4-hydroxy-L-threonine  (cytosol)
   Genes: EMIN_RS03660
   MetaNetX MNXR32039

7. 4-Hydroxy-L-threonine synthase (4HTHRS), EC 4.2.3.1
   H2O + O-Phospho-4-hydroxy-L-threonine -> 4-Hydroxy-L-threonine + phosphate  (cytosol)
   Genes: EMIN_RS06255 or EMIN_RS04400
   MetaNetX MNXR239

8. NAD-dependent threonine 4-phosphate dehydrogenase (PHTHRDH), EC 1.1.1.262
   NAD+ + O-Phospho-4-hydroxy-L-threonine <-> 2-Amino-3-oxo-4-phosphonooxybutyrate + H+ + NADH  (cytosol)
   Genes: EMIN_RS07555
   MetaNetX MNXR85368

9. Pyridoxamine 5-Phosphate Oxidase (PYAM5POr), EC 1.4.3.5
   H2O + O2 + Pyridoxamine 5-phosphate -> Hydrogen peroxide + Ammonium + Pyridoxal 5-phosphate  (cytosol)
   Genes: EMIN_RS07275
   MetaNetX MNXR84084